Organism: Prauserella marina. Proteins placed by automatic annotation (unreviewed entries).

Member: N-acetylmuramic acid 6-phosphate etherase (EC 4.2.1.126). Genes: murQ (SAMN05421630_104109, A0A222W0Q3)
  N-acetyl-D-muramate 6-phosphate + H2O = N-acetyl-D-glucosamine 6-phosphate + (R)-lactate [RHEA:26410]

Pathway: N-acetylmuramate degradation (amino-sugar metabolism) in Prauserella marina.
